Organism: Setaria viridis
Source: MapMan bin assignment (PLAZA 5.0)

Genes assigned to this bin (1):
- LOC117849600 (translocator protein homolog)

MapMan bin: External stimuli response > multi-stress > regulatory protein (TSPO)
Identifier: 26.12.1
Parent bin: External stimuli response > multi-stress
